EMBL GEMs Amphritea japonica ATCC BAA 1530 JAMM 1866: Inorganic Ion Transport and Metabolism
Organism: Amphritea japonica ATCC BAA 1530 JAMM 1866
22 reactions and 24 genes.
The model file names no subsystems; reactions are grouped by the subsystem or pathway that their identifiers have in BiGG, VMH, KEGG or MetaCyc, so a group may be only a fragment of its pathway.

1. Calcium / sodium antiporter (1:1) (CAt6pp)
   Calcium [cytosol] + Sodium [periplasm] <-> Sodium [cytosol] + Calcium [periplasm]
   Genes: WP_019619909.1

2. Chloride transport out via proton antiport (2:1) (periplasm) (CLt3_2pp)
   H+ [cytosol] + 2 Chloride [periplasm] -> 2 Chloride [cytosol] + H+ [periplasm]
   Genes: WP_019623167.1

3. Cobalt transport in via permease (no H+) (COBALT2tpp)
   Co2+ [periplasm] -> Co2+ [cytosol]

4. Copper transport in via permease (no H+) (CU2tpp)
   Cu2+ [periplasm] -> Cu2+ [cytosol]

5. FMNH2-dependent monooxygenase (butanesulfonate) (FDMO4), EC 1.14.14.5
   Butanesulfonate + Reduced FMN + O2 -> Butanal + FMN + H+ + H2O + Sulfite  (cytosol)

6. Iron (II) transport via ABC system (periplasm) (FE2abcpp)
   ATP [cytosol] + H2O [cytosol] + Fe2+ [periplasm] -> ADP [cytosol] + Fe2+ [cytosol] + H+ [cytosol] + Phosphate [cytosol]
   Genes: WP_019622693.1

7. Iron (III) transport via ABC system (periplasm to cytoplasm) (FE3abcpp), EC 3.6.3.30
   ATP [cytosol] + H2O [cytosol] + Fe3+ [periplasm] -> ADP [cytosol] + Fe3+ [cytosol] + H+ [cytosol] + Phosphate [cytosol]
   Genes: WP_019621945.1 and WP_019621946.1 and WP_026339939.1

8. Magnesium (Mg+2) ABC transporter (ubtake, periplasm) (MG2uabcpp), EC 3.6.3.2
   ATP [cytosol] + H2O [cytosol] + Magnesium [periplasm] -> ADP [cytosol] + H+ [cytosol] + Magnesium [cytosol] + Phosphate [cytosol]
   Genes: WP_019619898.1

9. Molybdate transport via ABC system (periplasm) (MOBDabcpp), EC 3.6.3.29
   ATP [cytosol] + H2O [cytosol] + Molybdate [periplasm] -> ADP [cytosol] + H+ [cytosol] + Molybdate [cytosol] + Phosphate [cytosol]

10. Sodium proton antiporter (H:NA is 1.5) (periplasm) (NAt3_1p5pp)
   2 Sodium [cytosol] + 3 H+ [periplasm] -> 3 H+ [cytosol] + 2 Sodium [periplasm]
   Genes: WP_019621170.1 or WP_019621676.1

11. Sodium transport out via proton antiport (cytoplasm to periplasm) (NAt3pp)
   Sodium [cytosol] + H+ [periplasm] -> H+ [cytosol] + Sodium [periplasm]
   Genes: WP_019622328.1

12. Ammonia reversible transport (periplasm) (NH4tpp)
   Ammonium [periplasm] <-> Ammonium [cytosol]
   Genes: none (spontaneous)

13. Phosphate transport via ABC system (uptake, periplasm) (PIuabcpp), EC 3.6.3.27
   ATP [cytosol] + H2O [cytosol] + Phosphate [periplasm] -> ADP [cytosol] + H+ [cytosol] + 2 Phosphate [cytosol]
   Genes: WP_019621291.1 and WP_019621292.1 and WP_019621293.1 and WP_019621294.1

14. Salmochelin S4 Fe III transport via ABC system periplasm (SALCHS4FEabcpp)
   ATP [cytosol] + H2O [cytosol] + Salmochelin-S4-Fe-III [periplasm] -> ADP [cytosol] + H+ [cytosol] + Phosphate [cytosol] + Salmochelin-S4-Fe-III [cytosol]

15. Salmochelin S4 Fe III reduction Fe III unloading (SALCHS4FER2)
   Reduced FMN + 2 Salmochelin-S4-Fe-III -> 2 Fe2+ + FMN + 2 H+ + 2 Salmochelin-S4  (cytosol)

16. Salmochelin S4 transport secretion periplasm (SALCHS4tex)
   H+ [periplasm] + Salmochelin-S4 [periplasm] -> H+ [cytosol] + Salmochelin-S4 [extracellular space]

17. Sulfate transport in via proton symport (periplasm to cytoplasm) (SO4t2pp)
   H+ [periplasm] + Sulfate [periplasm] -> H+ [cytosol] + Sulfate [cytosol]

18. Zinc (Zn+2) transport via ABC system (periplasm) (ZNabcpp), EC 3.6.3.5
   ATP [cytosol] + H2O [cytosol] + Zinc [periplasm] -> ADP [cytosol] + H+ [cytosol] + Phosphate [cytosol] + Zinc [cytosol]
   Genes: (WP_019620243.1 and WP_019621185.1 and WP_019621186.1) or (WP_019621183.1 and WP_019621185.1 and WP_019621186.1)

19. Potassium transport in via proton symport (periplasm) (Kt2pp)
   H+ [periplasm] + Potassium [periplasm] -> H+ [cytosol] + Potassium [cytosol]
   Genes: WP_019621212.1 or WP_019621957.1 or (WP_019621212.1 and WP_019621213.1)

20. Potassium transport out via proton antiport (periplasm) (Kt3pp)
   Potassium [cytosol] + H+ [periplasm] -> H+ [cytosol] + Potassium [periplasm]
   Genes: WP_019621655.1 or WP_019622328.1 or WP_026340186.1

21. Nitrite transport in via proton symport, reversible (periplasm) (NO2t2rpp)
   H+ [periplasm] + Nitrite [periplasm] <-> H+ [cytosol] + Nitrite [cytosol]
   Genes: WP_019620159.1

22. Nitrate transport in via nitrite antiport (periplasm) (NO3t7pp)
   Nitrite [cytosol] + Nitrate [periplasm] -> Nitrate [cytosol] + Nitrite [periplasm]
   Genes: WP_019620159.1

Genes: WP_019619909.1, WP_019623167.1, WP_019622693.1, WP_019621945.1, WP_019621946.1, WP_026339939.1, WP_019621212.1, WP_019621957.1, WP_019621213.1, WP_019621655.1, WP_019622328.1, WP_026340186.1, WP_019619898.1, WP_019621170.1, WP_019621676.1, WP_019620159.1, WP_019621291.1, WP_019621292.1, WP_019621293.1, WP_019621294.1, WP_019620243.1, WP_019621185.1, WP_019621186.1, WP_019621183.1